Dimethylallyl diphosphate biosynthesis in Eubacterium aggregans

Class: Isoprenoid biosynthesis. Proteins placed by automatic annotation (unreviewed entries).

Sub-pathway: dimethylallyl diphosphate from (2E)-4-hydroxy-3-methylbutenyl diphosphate
Step 1 of 1: 4-hydroxy-3-methylbut-2-enyl diphosphate reductase (EC 1.17.7.4). Genes: ispH (SAMN04515656_102115, A0A1H3XMU9)
  dimethylallyl diphosphate + 2 oxidized [2Fe-2S]-[ferredoxin] + H2O = (2E)-4-hydroxy-3-methylbut-2-enyl diphosphate + 2 reduced [2Fe-2S]-[ferredoxin] + 2 H(+) [RHEA:24825]
  isopentenyl diphosphate + 2 oxidized [2Fe-2S]-[ferredoxin] + H2O = (2E)-4-hydroxy-3-methylbut-2-enyl diphosphate + 2 reduced [2Fe-2S]-[ferredoxin] + 2 H(+) [RHEA:24488]
